Organism: Streptosporangium sandarakinum. Proteins placed by automatic annotation (unreviewed entries).

Sub-pathway: XMP from IMP
Step 1 of 1: IMP dehydrogenase (EC 1.1.1.205). Genes: guaB (HDA43_002227, A0A852UX17)
  IMP + NAD(+) + H2O = XMP + NADH + H(+) [RHEA:11708]

Pathway: XMP biosynthesis via de novo pathway (purine metabolism) in Streptosporangium sandarakinum.
